Iron-sulfur cluster biosynthesis in Aminobacterium colombiense DSM 12261

Class: Cofactor biosynthesis. Proteins placed by automatic annotation (unreviewed entries).

Member: cysteine desulfurase (EC 2.8.1.7). Genes: iscS (Amico_0163, D5ECM8)
  (sulfur carrier)-H + L-cysteine = (sulfur carrier)-SH + L-alanine [RHEA:43892]
